# Glyoxylate and dicarboxylate metabolism - Bombus vosnesenskii (yellow-faced bumblebee)
KEGG pathway bvk00630
Organism: Bombus vosnesenskii (yellow-faced bumblebee) (Eukaryotes > Animals > Insects > Hymenoptera)
Genes are placed on KEGG's reference pathway by orthology. The organism may not use every step.
Class: Metabolism > Carbohydrate metabolism

[Photorespiration (module M00532, partly present)]
1. D-Ribulose 1,5-bisphosphate => 2-Phosphoglycolate + 3-Phospho-D-glycerate. Reaction R03140. No gene is listed for this step.
2. 2-Phosphoglycolate => Glycolate. 2-Phosphoglycolate + H2O <=> Glycolate + Orthophosphate (R01334, EC 3.1.3.18). Catalysed by phosphoglycolate phosphatase: 117234387.
3. Glycolate + Oxygen <=> Glyoxylate + Hydrogen peroxide (R00475, EC 1.1.3.15). Catalysed by (S)-2-hydroxy-acid oxidase: Hao (117237194).
4. Hydrogen peroxide => Oxygen. 2 Hydrogen peroxide <=> Oxygen + 2 H2O (R00009, EC 1.11.1.6). Catalysed by catalase: Cat (117233114).
5. From the product of step 3: Glyoxylate + L-Glutamate => 2-Oxoglutarate + Glycine. Glycine + 2-Oxoglutarate <=> Glyoxylate + L-Glutamate (R00372, EC 2.6.1.44). Catalysed by alanine-glyoxylate transaminase / (R)-3-amino-2-methylpropionate-pyruvate transaminase: 117236331; alanine-glyoxylate transaminase / serine-glyoxylate transaminase / serine-pyruvate transaminase: Agxt (117233896).
Alternative to step 5: Glyoxylate => Glycine. L-Alanine + Glyoxylate <=> Pyruvate + Glycine (R00369, EC 2.6.1.44). Catalysed by alanine-glyoxylate transaminase / (R)-3-amino-2-methylpropionate-pyruvate transaminase: 117236331; alanine-glyoxylate transaminase / serine-glyoxylate transaminase / serine-pyruvate transaminase: Agxt.
6. Glycine => L-Serine. 5,10-Methylenetetrahydrofolate + Glycine + H2O <=> Tetrahydrofolate + L-Serine (R00945, EC 2.1.2.1). Catalysed by glycine hydroxymethyltransferase: Shmt (117231296).
7. L-Serine + Glyoxylate <=> Hydroxypyruvate + Glycine (R00588, EC 2.6.1.45). Catalysed by alanine-glyoxylate transaminase / serine-glyoxylate transaminase / serine-pyruvate transaminase: Agxt.
8. Hydroxypyruvate => D-Glycerate. D-Glycerate + NAD+ <=> Hydroxypyruvate + NADH + H+ (R01388, EC 1.1.1.81). Catalysed by glyoxylate/hydroxypyruvate reductase: 117231482, 117241767. Alternatively: D-Glycerate + NADP+ <=> Hydroxypyruvate + NADPH + H+ (R01392, EC 1.1.1.79, 1.1.1.81). Catalysed by glyoxylate/hydroxypyruvate reductase: 117231482, 117241767.
9. D-Glycerate => 3-Phospho-D-glycerate. Reaction R01514. No gene is listed for this step.
10. From the product of step 7: Glycine => Ammonia. Glycine + Tetrahydrofolate + NAD+ <=> 5,10-Methylenetetrahydrofolate + Ammonia + CO2 + NADH + H+ (R01221, EC 1.4.1.27). Catalysed by glycine cleavage system P protein (glycine dehydrogenase): 117236441; dihydrolipoyl dehydrogenase: 117241790; glycine cleavage system T protein (aminomethyltransferase): 117232872; glycine cleavage system H protein: ppl (117233162).

[Glyoxylate cycle (module M00012, partly present)]
1. Acetyl-CoA + Oxaloacetate <=> Citrate. Citrate + CoA <=> Acetyl-CoA + H2O + Oxaloacetate (R00351, EC 2.3.3.1). Catalysed by citrate synthase: 117238715, 117241831, 117241846.
2. Citrate <=> cis-Aconitate. Citrate <=> cis-Aconitate + H2O (R01325, EC 4.2.1.3). Catalysed by aconitate hydratase: 117230685, 117243148.
3. cis-Aconitate <=> Isocitrate. Isocitrate <=> cis-Aconitate + H2O (R01900, EC 4.2.1.3). Catalysed by aconitate hydratase: 117230685, 117243148.
4. Isocitrate => Glyoxylate. Reaction R00479. No gene is listed for this step.
5. Acetyl-CoA + Glyoxylate => (S)-Malate. Reaction R00472 or R00473 then R10612. No gene is listed for this step.
6. (S)-Malate <=> Oxaloacetate. (S)-Malate + NAD+ <=> Oxaloacetate + NADH + H+ (R00342, EC 1.1.1.37). Catalysed by malate dehydrogenase: Mdh1 (117232345), 117232922; malate dehydrogenase: Mdh2 (117232774), 117237257, 117237951.

[Further reactions]
Acetyl-CoA => Acetoacetyl-CoA. 2 Acetyl-CoA <=> CoA + Acetoacetyl-CoA (R00238, EC 2.3.1.9). Catalysed by acetyl-CoA C-acetyltransferase: Acat2 (117236714), Acat1 (117237979).
Glycolate <=> Glyoxylate. Glycolate + NADP+ <=> Glyoxylate + NADPH + H+ (R00465, EC 1.1.1.79). Catalysed by glyoxylate/hydroxypyruvate reductase: 117231482, 117241767.
L-Glutamate => L-Glutamine. ATP + L-Glutamate + Ammonia <=> ADP + Orthophosphate + L-Glutamine (R00253, EC 6.3.1.2). Catalysed by glutamine synthetase: Gs2 (117231877).
Hydroxypyruvate <=> 2-Hydroxy-3-oxopropanoate (R01394, EC 5.3.1.22). Catalysed by hydroxypyruvate isomerase: Gip (117238498).
D-Glycerate => 2-Phospho-D-glycerate. D-Glycerate + ATP <=> 2-Phospho-D-glycerate + ADP (R08572, EC 2.7.1.165). Catalysed by glycerate 2-kinase: 117231905, 117242091.
Acetate => Acetyl-CoA. ATP + Acetate + CoA <=> AMP + Diphosphate + Acetyl-CoA (R00235, EC 6.2.1.1). Catalysed by acetyl-CoA synthetase: AcCoAS (117242149).
N-Formylderivatives => Formate. L-Formylkynurenine + H2O <=> Formate + L-Kynurenine (R01959, EC 3.5.1.9). Catalysed by arylformamidase: KFase (117231909).

[Modules complete in this genome]
Glycine cleavage system (M00621)
